Protein homeostasis > ubiquitin-proteasome system > ubiquitin-fold protein conjugation
Trifolium pratense, MapMan bin assignment (PLAZA 5.0)

Identifier: 19.2.2
Parent bin: Protein homeostasis > ubiquitin-proteasome system
Child terms with annotated genes: Protein homeostasis > ubiquitin-proteasome system > ubiquitin-fold protein conjugation > ubiquitin conjugation (ubiquitylation) (318); Protein homeostasis > ubiquitin-proteasome system > ubiquitin-fold protein conjugation > SUMO conjugation (sumoylation) (21); Protein homeostasis > ubiquitin-proteasome system > ubiquitin-fold protein conjugation > RUB/NEDD8 conjugation (neddylation) (7); Protein homeostasis > ubiquitin-proteasome system > ubiquitin-fold protein conjugation > HUB conjugation (2); Protein homeostasis > ubiquitin-proteasome system > ubiquitin-fold protein conjugation > MUB conjugation (13); Protein homeostasis > ubiquitin-proteasome system > ubiquitin-fold protein conjugation > UFM conjugation (4); Protein homeostasis > ubiquitin-proteasome system > ubiquitin-fold protein conjugation > URM conjugation (1); Protein homeostasis > ubiquitin-proteasome system > ubiquitin-fold protein conjugation > Cullin-based ubiquitylation complexes (166)

Protein homeostasis > ubiquitin-proteasome system > ubiquitin-fold protein conjugation > ubiquitin conjugation (ubiquitylation) (318):
TPR.G10108, TPR.G10287, TPR.G10302, TPR.G10761, TPR.G10762, TPR.G10849, TPR.G1104, TPR.G11575, TPR.G11837, TPR.G12043, TPR.G1207, TPR.G12123, TPR.G12126, TPR.G12300, TPR.G12359, TPR.G12421, TPR.G12498, TPR.G1258, TPR.G12592, TPR.G12607, TPR.G12745, TPR.G12764, TPR.G12766, TPR.G12958, TPR.G13022,
TPR.G13080, TPR.G13268, TPR.G13281, TPR.G13294, TPR.G13299, TPR.G13317, TPR.G13357, TPR.G13400, TPR.G13403, TPR.G13587, TPR.G13937, TPR.G1396, TPR.G14029, TPR.G14119, TPR.G14243, TPR.G14342, TPR.G14437, TPR.G14469, TPR.G14473, TPR.G14485, TPR.G14669, TPR.G14672, TPR.G14688, TPR.G1477, TPR.G14922,
TPR.G1502, TPR.G155, TPR.G15530, TPR.G15735, TPR.G15739, TPR.G15848, TPR.G15876, TPR.G15901, TPR.G15963, TPR.G15968, TPR.G15982, TPR.G16132, TPR.G16287, TPR.G16407, TPR.G16547, TPR.G16665, TPR.G16821, TPR.G16843, TPR.G17066, TPR.G17257, TPR.G17265, TPR.G17411, TPR.G17509, TPR.G17700, TPR.G17802,
TPR.G18001, TPR.G18019, TPR.G18149, TPR.G18160, TPR.G18272, TPR.G18280, TPR.G18326, TPR.G18475, TPR.G18487, TPR.G18507, TPR.G18721, TPR.G18791, TPR.G18853, TPR.G18878, TPR.G19183, TPR.G19229, TPR.G19362, TPR.G19369, TPR.G19375, TPR.G19512, TPR.G19640, TPR.G19774, TPR.G19882, TPR.G20109, TPR.G20117,
TPR.G20149, TPR.G20764, TPR.G20911, TPR.G21060, TPR.G21159, TPR.G21209, TPR.G21429, TPR.G21583, TPR.G21750, TPR.G21800, TPR.G21847, TPR.G22315, TPR.G2304, TPR.G2312, TPR.G23214, TPR.G23266, TPR.G23634, TPR.G23680, TPR.G23821, TPR.G24056, TPR.G24095, TPR.G24298, TPR.G24443, TPR.G24975, TPR.G2506,
TPR.G25117, TPR.G25326, TPR.G25344, TPR.G25640, TPR.G25849, TPR.G26181, TPR.G26455, TPR.G26632, TPR.G26662, TPR.G26839, TPR.G26891, TPR.G27379, TPR.G27489, TPR.G27490, TPR.G27825, TPR.G27966, TPR.G27974, TPR.G28048, TPR.G2809, TPR.G2818, TPR.G28189, TPR.G2819, TPR.G28409, TPR.G2846, TPR.G28548,
TPR.G28656, TPR.G28739, TPR.G28827, TPR.G28868, TPR.G29045, TPR.G29176, TPR.G29357, TPR.G29400, TPR.G29472, TPR.G29473, TPR.G29606, TPR.G29648, TPR.G29849, TPR.G30136, TPR.G3015, TPR.G30254, TPR.G30303, TPR.G30537, TPR.G30542, TPR.G30675, TPR.G30874, TPR.G30907, TPR.G30908, TPR.G31077, TPR.G31239,
TPR.G31293, TPR.G31502, TPR.G31513, TPR.G31523, TPR.G31553, TPR.G31591, TPR.G31698, TPR.G3178, TPR.G31801, TPR.G31803, TPR.G31829, TPR.G31970, TPR.G32029, TPR.G32136, TPR.G32338, TPR.G32603, TPR.G32765, TPR.G32824, TPR.G32878, TPR.G32900, TPR.G32907, TPR.G33183, TPR.G33199, TPR.G33271, TPR.G3340,
TPR.G33409, TPR.G33602, TPR.G33729, TPR.G34251, TPR.G34298, TPR.G34494, TPR.G34601, TPR.G34686, TPR.G34744, TPR.G35026, TPR.G35047, TPR.G3525, TPR.G35282, TPR.G35394, TPR.G35404, TPR.G35601, TPR.G35820, TPR.G36026, TPR.G3606, TPR.G3610, TPR.G36129, TPR.G36682, TPR.G36737, TPR.G36764, TPR.G36911,
TPR.G37019, TPR.G37155, TPR.G37322, TPR.G37340, TPR.G37357, TPR.G37362, TPR.G37382, TPR.G37415, TPR.G37418, TPR.G37530, TPR.G37542, TPR.G37559, TPR.G3771, TPR.G37718, TPR.G37749, TPR.G37818, TPR.G37822, TPR.G37842, TPR.G38120, TPR.G38122, TPR.G38159, TPR.G38445, TPR.G3874, TPR.G39045, TPR.G39179,
TPR.G39221, TPR.G39226, TPR.G39343, TPR.G39987, TPR.G400, TPR.G40178, TPR.G4028, TPR.G40306, TPR.G4089, TPR.G4099, TPR.G4205, TPR.G4208, TPR.G4399, TPR.G4696, TPR.G4752, TPR.G4793, TPR.G4822, TPR.G5038, TPR.G522, TPR.G5310, TPR.G5316, TPR.G5326, TPR.G5329, TPR.G5330, TPR.G5333,
TPR.G5463, TPR.G5489, TPR.G5490, TPR.G5527, TPR.G5600, TPR.G5604, TPR.G5619, TPR.G5737, TPR.G6201, TPR.G6239, TPR.G6343, TPR.G6413, TPR.G6439, TPR.G6441, TPR.G6457, TPR.G6666, TPR.G6678, TPR.G7056, TPR.G7140, TPR.G7395, TPR.G7433, TPR.G7481, TPR.G7673, TPR.G801, TPR.G8098,
TPR.G8110, TPR.G8112, TPR.G8124, TPR.G8258, TPR.G836, TPR.G841, TPR.G8673, TPR.G8741, TPR.G9266, TPR.G9330, TPR.G94, TPR.G9498, TPR.G9550, TPR.G9560, TPR.G9623, TPR.G9759, TPR.G992, TPR.G9991

Protein homeostasis > ubiquitin-proteasome system > ubiquitin-fold protein conjugation > SUMO conjugation (sumoylation) (21):
TPR.G27020, TPR.G4953, TPR.G6616, TPR.G26895, TPR.G9782, TPR.G32241, TPR.G7947, TPR.G27213, TPR.G14587, TPR.G27029, TPR.G32244, TPR.G11915, TPR.G15537, TPR.G12790, TPR.G24280, TPR.G9771, TPR.G1833, TPR.G4830, TPR.G24909, TPR.G9781, TPR.G9774

Protein homeostasis > ubiquitin-proteasome system > ubiquitin-fold protein conjugation > RUB/NEDD8 conjugation (neddylation) (7):
- TPR.G39597
- TPR.G4597
- TPR.G23218
- TPR.G40407
- TPR.G4641
- TPR.G37111
- TPR.G27463

Protein homeostasis > ubiquitin-proteasome system > ubiquitin-fold protein conjugation > HUB conjugation (2):
TPR.G25376, TPR.G11596

Protein homeostasis > ubiquitin-proteasome system > ubiquitin-fold protein conjugation > MUB conjugation (13):
- TPR.G13807
- TPR.G8550
- TPR.G33345
- TPR.G26196
- TPR.G33304
- TPR.G28962
- TPR.G33336
- TPR.G7547
- TPR.G33303
- TPR.G39170
- TPR.G12857
- TPR.G32285
- TPR.G33425

Protein homeostasis > ubiquitin-proteasome system > ubiquitin-fold protein conjugation > UFM conjugation (4):
TPR.G12370 TPR.G8501 TPR.G14208 TPR.G2986

Protein homeostasis > ubiquitin-proteasome system > ubiquitin-fold protein conjugation > URM conjugation (1):
- TPR.G17971

Protein homeostasis > ubiquitin-proteasome system > ubiquitin-fold protein conjugation > Cullin-based ubiquitylation complexes (166):
TPR.G10323, TPR.G10368, TPR.G10539, TPR.G10556, TPR.G10934, TPR.G11390, TPR.G11602, TPR.G11682, TPR.G11971, TPR.G1210, TPR.G12182, TPR.G12586, TPR.G1305, TPR.G13320, TPR.G13322, TPR.G13330, TPR.G13464, TPR.G13477, TPR.G14623, TPR.G14627, TPR.G14830, TPR.G15029, TPR.G1521, TPR.G1544, TPR.G15704,
TPR.G16082, TPR.G16091, TPR.G16416, TPR.G1659, TPR.G17061, TPR.G17200, TPR.G17810, TPR.G17877, TPR.G17911, TPR.G17931, TPR.G18045, TPR.G18046, TPR.G18856, TPR.G19021, TPR.G19498, TPR.G19544, TPR.G19554, TPR.G20058, TPR.G20131, TPR.G20951, TPR.G20966, TPR.G21015, TPR.G21155, TPR.G2126, TPR.G21283,
TPR.G21286, TPR.G21289, TPR.G21552, TPR.G21934, TPR.G22214, TPR.G22226, TPR.G23322, TPR.G23337, TPR.G23712, TPR.G23831, TPR.G24130, TPR.G24388, TPR.G24408, TPR.G2449, TPR.G2454, TPR.G24850, TPR.G25431, TPR.G25621, TPR.G25638, TPR.G26024, TPR.G26138, TPR.G26203, TPR.G26227, TPR.G26229, TPR.G26263,
TPR.G26907, TPR.G2707, TPR.G27087, TPR.G2733, TPR.G2751, TPR.G27817, TPR.G28370, TPR.G2840, TPR.G28431, TPR.G29656, TPR.G29662, TPR.G29667, TPR.G29964, TPR.G30334, TPR.G30820, TPR.G31268, TPR.G31270, TPR.G31619, TPR.G31815, TPR.G32423, TPR.G32816, TPR.G32818, TPR.G32825, TPR.G3302, TPR.G3330,
TPR.G33350, TPR.G33427, TPR.G33451, TPR.G33673, TPR.G33805, TPR.G33810, TPR.G33848, TPR.G33854, TPR.G33885, TPR.G33907, TPR.G33963, TPR.G34113, TPR.G34120, TPR.G34126, TPR.G34139, TPR.G34152, TPR.G34156, TPR.G34197, TPR.G34634, TPR.G34636, TPR.G34861, TPR.G35032, TPR.G35069, TPR.G35731, TPR.G36840,
TPR.G36982, TPR.G37000, TPR.G37041, TPR.G37090, TPR.G37096, TPR.G3726, TPR.G37518, TPR.G37565, TPR.G3782, TPR.G38040, TPR.G3820, TPR.G38924, TPR.G38971, TPR.G39597, TPR.G40220, TPR.G40407, TPR.G40411, TPR.G4597, TPR.G4735, TPR.G4955, TPR.G5266, TPR.G5280, TPR.G5563, TPR.G6014, TPR.G6260,
TPR.G6334, TPR.G6705, TPR.G7208, TPR.G7298, TPR.G7772, TPR.G794, TPR.G8181, TPR.G8185, TPR.G8191, TPR.G8312, TPR.G8751, TPR.G8985, TPR.G9280, TPR.G9282, TPR.G9484, TPR.G9893
